Complex: Predicted complex FPGT-ZNF691-ZNF888
Organism: Homo sapiens
Complex Portal accession: CPX-18823

Components:
FPGT (Fucose-1-phosphate guanylyltransferase, UniProt O14772)
ZNF888 (Zinc finger protein 888, UniProt P0CJ79)
ZNF691 (Zinc finger protein 691, UniProt Q5VV52)

hu.MAP: huMAP3_06630.1
Evidence: machine learning method evidence used in automatic assertion (ECO:0008004)